A KEGG organism pathway
Organism: Halorarum salinum (Prokaryotes > Archaea > Methanobacteriota > Halorarum)
Derived from the reference map by orthology, which does not show that the pathway is active here.
Only part of this genome's gene assignments is listed here.

## Reactions
Nitrite => Nitric oxide. Nitric oxide + H2O + Ferricytochrome c <=> Nitrite + Ferrocytochrome c + H+ (R00783, EC 1.7.2.1). Catalysed by nitrite reductase (NO-forming): nirK (HUG12_01510).
Nitrite => Nitric oxide. Nitric oxide + H2O + Oxidized azurin <=> Nitrite + Reduced azurin + H+ (R00785, EC 1.7.2.1). Catalysed by nitrite reductase (NO-forming): nirK.
Ammonia => L-Glutamine. ATP + L-Glutamate + Ammonia <=> ADP + Orthophosphate + L-Glutamine (R00253, EC 6.3.1.2). Catalysed by glutamine synthetase: glnA (HUG12_02400).
L-Glutamine => L-Glutamate. 2 L-Glutamate + 2 Oxidized ferredoxin <=> L-Glutamine + 2-Oxoglutarate + 2 Reduced ferredoxin + 2 H+ (R00021, EC 1.4.7.1). Catalysed by glutamate synthase (ferredoxin): gltB (HUG12_17205).
Formamide => Ammonia + Formate. Formamide + H2O <=> Formate + Ammonia (R00524, EC 3.5.1.49). Catalysed by formamidase: HUG12_18815, HUG12_20620.

Name of this pathway: Nitrogen metabolism - Halorarum salinum
KEGG pathway halu00910
Class: Metabolism > Energy metabolism

The biological process of the nitrogen cycle is a complex interplay among different microorganisms catalyzing different reactions, where nitrogen is found in various oxidation states ranging from +5 in nitrate to -3 in ammonia. The core nitrogen cycle involves four reduction pathways and two oxidation pathways. Nitrogen fixation is the process of reducing atmospheric molecular nitrogen to ammonia, a biologically useful reduced form incorporated into amino acids and other vital compounds. The ability of fixing atmospheric nitrogen by the nitrogenase enzyme complex is present in restricted prokaryotes (diazotrophs). The other reduction pathways are assimilatory nitrate reduction and dissimilatory nitrate reduction both for conversion to ammonia, and denitrification. Denitrification is a respiration in which nitrate or nitrite is reduced as a terminal electron acceptor under low oxygen or anoxic conditions, producing gaseous nitrogen compounds (N2, NO and N2O) to the atmosphere. The two oxidation pathways are nitrification and anaerobic ammonium oxidation (anammox). Nitrification is the oxidation of ammonia (NH3) with oxygen into nitrite followed by the oxidation of nitrite into nitrate. The first step is performed by ammonia-oxidizing microorganisms (e.g., Nitrosomonas and Nitrosococcus) and the second step by nitrite-oxidizing microorganisms (e.g., Nitrobacter). Anammox is a biochemical process of oxidizing ammonium (NH4+) into dinitrogen gas (N2) using nitrite as an electron acceptor. It occurs in the anammoxosome, a membrane bound compartment inside the cytoplasm, of anammox bacteria (e.g., Planctomycetes).
